Target: Mis12
Organism: Rattus norvegicus (translated from human by orthology)
Identifier: A0A8I5ZNK5

Regulation collected from pathway and interaction resources:
- E2f4 regulates transcription of Mis12 [HTRIdb, JASPAR, ReMap, DoRothEA confidence C; PMID 17531812]
- Esr1 regulates transcription of Mis12 [HTRIdb; PMID 18414489]
- Binding partners, no direction known: A0A8I6ADJ6 [HINT, HPRD, IntAct; PMID 23334297, 26496610, 27881301, 33961781, 35271311, 37398436, 38459127, 15502821]; A0JPM8 [HINT, HPRD; PMID 15502821, 33961781]; A6KCZ8 [HINT, HPRD; PMID 15502821, 20562864]; F1M3N2 [HINT, HPRD, IntAct; PMID 26496610, 27881301, 33961781, 35271311, 37398436, 38459127, 15502821]; Knl1 [HINT, HPRD, Lit-BM-17; PMID 23334297, 26496610, 35271311, 38459127, 15502821, 15371340, 20360068, 21199919]; Mis12 [HINT, HPRD; PMID 15502821, 27881301]; Ndc80 [HINT, HPRD; PMID 15502821, 26496610, 33961781, 35271311]; Pmf1 [HINT, HPRD, HuRI, IntAct; PMID 26496610, 27881301, 35271311, 37398436, 38459127, 15502821, 25416956, 32296183]; Zwint [HINT, HPRD, SPIKE; PMID 15502821, 26496610, 33961781, 35271311, 17145710]